A KEGG organism pathway
Organism: Streptomyces leeuwenhoekii (Prokaryotes > Bacteria > Actinomycetota > Streptomyces)
The steps and any description are KEGG's general ones. This genome's genes are matched to them by orthology.

Reaction sequence 1 (genes listed for only part of it):
1. L-Leucine <=> 4-Methyl-2-oxopentanoate. L-Leucine + 2-Oxoglutarate <=> 4-Methyl-2-oxopentanoate + L-Glutamate (R01090, EC 2.6.1.42). Catalysed by branched-chain amino acid aminotransferase: sle_55630, sle_21300.
2. 4-Methyl-2-oxopentanoate + Enzyme N6-(lipoyl)lysine => [Dihydrolipoyllysine-residue (2-methylpropanoyl)transferase] S-(3-methylbutanoyl)dihydrolipoyllysine. 4-Methyl-2-oxopentanoate + Thiamin diphosphate <=> 3-Methyl-1-hydroxybutyl-ThPP + CO2 (R07601, EC 1.2.4.4). Catalysed by 2-oxoisovalerate dehydrogenase E1 component subunit alpha: sle_45820, sle_35370, sle_35230, sle_03020; 2-oxoisovalerate dehydrogenase E1 component subunit beta: sle_35220, sle_45810, sle_03030, sle_35360. Then: 3-Methyl-1-hydroxybutyl-ThPP + Enzyme N6-(lipoyl)lysine <=> [Dihydrolipoyllysine-residue (2-methylpropanoyl)transferase] S-(3-methylbutanoyl)dihydrolipoyllysine + Thiamin diphosphate (R07602, EC 1.2.4.4). Catalysed by 2-oxoisovalerate dehydrogenase E1 component subunit alpha: sle_45820, sle_35370, sle_35230, sle_03020; 2-oxoisovalerate dehydrogenase E1 component subunit beta: sle_35220, sle_45810, sle_03030, sle_35360.
3. [Dihydrolipoyllysine-residue (2-methylpropanoyl)transferase] S-(3-methylbutanoyl)dihydrolipoyllysine => 3-Methylbutanoyl-CoA + Enzyme N6-(dihydrolipoyl)lysine. 3-Methylbutanoyl-CoA + Enzyme N6-(dihydrolipoyl)lysine <=> CoA + [Dihydrolipoyllysine-residue (2-methylpropanoyl)transferase] S-(3-methylbutanoyl)dihydrolipoyllysine (R04097, EC 2.3.1.168). Catalysed by 2-oxoisovalerate dehydrogenase E2 component (dihydrolipoyl transacylase): sle_35210, sle_03040, sle_45800, sle_35350.
4. Enzyme N6-(dihydrolipoyl)lysine => Enzyme N6-(lipoyl)lysine. Enzyme N6-(dihydrolipoyl)lysine + NAD+ <=> Enzyme N6-(lipoyl)lysine + NADH + H+ (R07618, EC 1.8.1.4). Catalysed by dihydrolipoyl dehydrogenase: sle_15980, sle_49600.
5. From the product of step 3: 3-Methylbutanoyl-CoA => 3-Methylcrotonyl-CoA. 3-Methylbutanoyl-CoA + FAD <=> 3-Methylcrotonyl-CoA + FADH2 (R04095, EC 1.3.8.7). Catalysed by acyl-CoA dehydrogenase: sle_54280, sle_17280, sle_44660, sle_08120.
6. 3-Methylcrotonyl-CoA => 3-Methylglutaconyl-CoA. ATP + 3-Methylcrotonyl-CoA + HCO3- <=> ADP + Orthophosphate + 3-Methylglutaconyl-CoA (R04138, EC 6.4.1.4). Catalysed by 3-methylcrotonyl-CoA carboxylase alpha subunit: sle_44630; 3-methylcrotonyl-CoA carboxylase beta subunit: sle_44640.
7. 3-Methylglutaconyl-CoA <=> (S)-3-Hydroxy-3-methylglutaryl-CoA. Reaction R02085. No gene is listed for this step.
8. (S)-3-Hydroxy-3-methylglutaryl-CoA => Acetoacetate. (S)-3-Hydroxy-3-methylglutaryl-CoA <=> Acetyl-CoA + Acetoacetate (R01360, EC 4.1.3.4). Catalysed by hydroxymethylglutaryl-CoA lyase: sle_44620.

Reaction sequence 2:
1. Propanoyl-CoA => (S)-Methylmalonyl-CoA. ATP + Propanoyl-CoA + HCO3- <=> ADP + Orthophosphate + (S)-Methylmalonyl-CoA (R01859, EC 6.4.1.3). Catalysed by propionyl-CoA carboxylase beta subunit: sle_27500; acetyl-CoA/propionyl-CoA/long-chain acyl-CoA carboxylase, biotin carboxylase, biotin carboxyl carrier protein: sle_27560.
2. (S)-Methylmalonyl-CoA <=> (R)-Methylmalonyl-CoA. (R)-Methylmalonyl-CoA <=> (S)-Methylmalonyl-CoA (R02765, EC 5.1.99.1). Catalysed by methylmalonyl-CoA/ethylmalonyl-CoA epimerase: sle_22570.
3. (R)-Methylmalonyl-CoA <=> Succinyl-CoA (R00833, EC 5.4.99.2). Catalysed by methylmalonyl-CoA mutase, N-terminal domain: sle_28060.

Further reactions:
3-Methyl-2-oxobutanoic acid + Thiamin diphosphate => 2-Methyl-1-hydroxypropyl-ThPP. 3-Methyl-2-oxobutanoic acid + Thiamin diphosphate <=> 2-Methyl-1-hydroxypropyl-ThPP + CO2 (R07599, EC 1.2.4.4). Catalysed by 2-oxoisovalerate dehydrogenase E1 component subunit alpha: sle_45820, sle_35370, sle_35230, sle_03020; 2-oxoisovalerate dehydrogenase E1 component subunit beta: sle_35220, sle_45810, sle_03030, sle_35360.
2-Methyl-1-hydroxypropyl-ThPP + Enzyme N6-(lipoyl)lysine <=> [Dihydrolipoyllysine-residue (2-methylpropanoyl)transferase] S-(2-methylpropanoyl)dihydrolipoyllysine + Thiamin diphosphate (R07600, EC 1.2.4.4). Catalysed by 2-oxoisovalerate dehydrogenase E1 component subunit alpha: sle_45820, sle_35370, sle_35230, sle_03020; 2-oxoisovalerate dehydrogenase E1 component subunit beta: sle_35220, sle_45810, sle_03030, sle_35360.
(S)-3-Methyl-2-oxopentanoic acid + Thiamin diphosphate => 2-Methyl-1-hydroxybutyl-ThPP. (S)-3-Methyl-2-oxopentanoic acid + Thiamin diphosphate <=> 2-Methyl-1-hydroxybutyl-ThPP + CO2 (R07603, EC 1.2.4.4). Catalysed by 2-oxoisovalerate dehydrogenase E1 component subunit alpha: sle_45820, sle_35370, sle_35230, sle_03020; 2-oxoisovalerate dehydrogenase E1 component subunit beta: sle_35220, sle_45810, sle_03030, sle_35360.
Enzyme N6-(lipoyl)lysine + 2-Methyl-1-hydroxybutyl-ThPP => [Dihydrolipoyllysine-residue (2-methylpropanoyl)transferase] S-(2-methylbutanoyl)dihydrolipoyllysine + Thiamin diphosphate. 2-Methyl-1-hydroxybutyl-ThPP + Enzyme N6-(lipoyl)lysine <=> [Dihydrolipoyllysine-residue (2-methylpropanoyl)transferase] S-(2-methylbutanoyl)dihydrolipoyllysine + Thiamin diphosphate (R07604, EC 1.2.4.4). Catalysed by 2-oxoisovalerate dehydrogenase E1 component subunit alpha: sle_45820, sle_35370, sle_35230, sle_03020; 2-oxoisovalerate dehydrogenase E1 component subunit beta: sle_35220, sle_45810, sle_03030, sle_35360.
[Dihydrolipoyllysine-residue (2-methylpropanoyl)transferase] S-(2-methylbutanoyl)dihydrolipoyllysine => (S)-2-Methylbutanoyl-CoA + Enzyme N6-(dihydrolipoyl)lysine. (S)-2-Methylbutanoyl-CoA + Enzyme N6-(dihydrolipoyl)lysine <=> CoA + [Dihydrolipoyllysine-residue (2-methylpropanoyl)transferase] S-(2-methylbutanoyl)dihydrolipoyllysine (R03174, EC 2.3.1.168). Catalysed by 2-oxoisovalerate dehydrogenase E2 component (dihydrolipoyl transacylase): sle_35210, sle_03040, sle_45800, sle_35350.
(S)-2-Methylbutanoyl-CoA => 2-Methylbut-2-enoyl-CoA. (S)-2-Methylbutanoyl-CoA + Acceptor <=> 2-Methylbut-2-enoyl-CoA + Reduced acceptor (R03172, EC 1.3.8.5, 1.3.8.7). Catalysed by acyl-CoA dehydrogenase: sle_54280, sle_17280, sle_44660, sle_08120; short-chain 2-methylacyl-CoA dehydrogenase: sle_44610.
2-Methylbut-2-enoyl-CoA => (2S,3S)-3-Hydroxy-2-methylbutanoyl-CoA. (2S,3S)-3-Hydroxy-2-methylbutanoyl-CoA <=> 2-Methylbut-2-enoyl-CoA + H2O (R04204, EC 4.2.1.17). Catalysed by enoyl-CoA hydratase: sle_39850, sle_61240; 3-hydroxyacyl-CoA dehydrogenase / enoyl-CoA hydratase / 3-hydroxybutyryl-CoA epimerase: sle_64300, sle_10870.
(2S,3S)-3-Hydroxy-2-methylbutanoyl-CoA <=> 2-Methylacetoacetyl-CoA. (2S,3S)-3-Hydroxy-2-methylbutanoyl-CoA + NAD+ <=> 2-Methylacetoacetyl-CoA + NADH + H+ (R04203, EC 1.1.1.35). Catalysed by 3-hydroxyacyl-CoA dehydrogenase / enoyl-CoA hydratase / 3-hydroxybutyryl-CoA epimerase: sle_64300, sle_10870.
2-Methylacetoacetyl-CoA => Propanoyl-CoA + Acetyl-CoA. Propanoyl-CoA + Acetyl-CoA <=> CoA + 2-Methylacetoacetyl-CoA (R00927, EC 2.3.1.16). Catalysed by acetyl-CoA acyltransferase: sle_16810, sle_61190, sle_11240.
Acetyl-CoA <=> Acetoacetyl-CoA. 2 Acetyl-CoA <=> CoA + Acetoacetyl-CoA (R00238, EC 2.3.1.16, 2.3.1.9). Catalysed by acetyl-CoA C-acetyltransferase: sle_64310, sle_30990, sle_10880, sle_41950, sle_22560; acetyl-CoA acyltransferase: sle_16810, sle_61190, sle_11240.
[Dihydrolipoyllysine-residue (2-methylpropanoyl)transferase] S-(2-methylpropanoyl)dihydrolipoyllysine => 2-Methylpropanoyl-CoA + Enzyme N6-(dihydrolipoyl)lysine. 2-Methylpropanoyl-CoA + Enzyme N6-(dihydrolipoyl)lysine <=> CoA + [Dihydrolipoyllysine-residue (2-methylpropanoyl)transferase] S-(2-methylpropanoyl)dihydrolipoyllysine (R02662, EC 2.3.1.168). Catalysed by 2-oxoisovalerate dehydrogenase E2 component (dihydrolipoyl transacylase): sle_35210, sle_03040, sle_45800, sle_35350.
2-Methylpropanoyl-CoA => 2-Methylprop-2-enoyl-CoA. 2-Methylpropanoyl-CoA + Acceptor <=> 2-Methylprop-2-enoyl-CoA + Reduced acceptor (R02661, EC 1.3.8.5, 1.3.8.7). Catalysed by acyl-CoA dehydrogenase: sle_54280, sle_17280, sle_44660, sle_08120; short-chain 2-methylacyl-CoA dehydrogenase: sle_44610.
2-Methylprop-2-enoyl-CoA => (S)-3-Hydroxyisobutyryl-CoA. 2-Methylprop-2-enoyl-CoA + H2O <=> (S)-3-Hydroxyisobutyryl-CoA (R04224, EC 4.2.1.17). Catalysed by enoyl-CoA hydratase: sle_39850, sle_61240; 3-hydroxyacyl-CoA dehydrogenase / enoyl-CoA hydratase / 3-hydroxybutyryl-CoA epimerase: sle_64300, sle_10870.
(S)-3-Hydroxyisobutyrate <=> (S)-Methylmalonate semialdehyde. (S)-3-Hydroxyisobutyrate + NAD+ <=> (S)-Methylmalonate semialdehyde + NADH + H+ (R05066, EC 1.1.1.31). Catalysed by 3-hydroxyisobutyrate dehydrogenase: sle_06810.
(S)-Methylmalonate semialdehyde => Methylmalonate. (S)-Methylmalonate semialdehyde + NAD+ + H2O <=> Methylmalonate + NADH + H+ (R03869, EC 1.2.1.3). Catalysed by aldehyde dehydrogenase (NAD+): sle_27650, sle_64720, sle_54100, sle_32380.
Methylmalonate => (R)-Methylmalonyl-CoA. Methylmalonate + CoA + ATP <=> (R)-Methylmalonyl-CoA + AMP + Diphosphate (R03383, EC 6.2.1.-). Catalysed by malonyl-CoA/methylmalonyl-CoA synthetase: sle_47670.
3-Methylcrotonyl-CoA <=> 3-Hydroxyisovaleryl-CoA. 3-Hydroxyisovaleryl-CoA <=> 3-Methylcrotonyl-CoA + H2O (R04137, EC 4.2.1.17). Catalysed by enoyl-CoA hydratase: sle_39850, sle_61240; 3-hydroxyacyl-CoA dehydrogenase / enoyl-CoA hydratase / 3-hydroxybutyryl-CoA epimerase: sle_64300, sle_10870.
Acetoacetate <=> Acetoacetyl-CoA. Succinyl-CoA + Acetoacetate <=> Succinate + Acetoacetyl-CoA (R00410, EC 2.8.3.5). Catalysed by 3-oxoacid CoA-transferase subunit A: sle_11220, sle_17560; 3-oxoacid CoA-transferase subunit B: sle_11230, sle_17570.
Acetoacetate => Acetoacetyl-CoA. ATP + Acetoacetate + CoA <=> AMP + Diphosphate + Acetoacetyl-CoA (R01357, EC 6.2.1.16). Catalysed by acetoacetyl-CoA synthetase: sle_57040.
L-Valine <=> 3-Methyl-2-oxobutanoic acid. L-Valine + 2-Oxoglutarate <=> 3-Methyl-2-oxobutanoic acid + L-Glutamate (R01214, EC 2.6.1.42). Catalysed by branched-chain amino acid aminotransferase: sle_55630, sle_21300.
L-Valine <=> 3-Methyl-2-oxobutanoic acid. L-Valine + H2O + NAD+ <=> 3-Methyl-2-oxobutanoic acid + Ammonia + NADH + H+ (R01434, EC 1.4.1.23). Catalysed by valine dehydrogenase (NAD+): sle_37550.
2-Methyl-3-oxopropanoate => Propanoyl-CoA. 2-Methyl-3-oxopropanoate + CoA + NAD+ <=> Propanoyl-CoA + CO2 + NADH + H+ (R00922, EC 1.2.1.27). Catalysed by malonate-semialdehyde dehydrogenase (acetylating) / methylmalonate-semialdehyde dehydrogenase: sle_45140.
L-Isoleucine <=> (S)-3-Methyl-2-oxopentanoic acid. L-Isoleucine + 2-Oxoglutarate <=> (S)-3-Methyl-2-oxopentanoic acid + L-Glutamate (R02199, EC 2.6.1.42). Catalysed by branched-chain amino acid aminotransferase: sle_55630, sle_21300.
L-3-Aminoisobutanoate <=> (S)-Methylmalonate semialdehyde. L-3-Aminoisobutanoate + 2-Oxoglutarate <=> (S)-Methylmalonate semialdehyde + L-Glutamate (R04188, EC 2.6.1.22). Catalysed by 4-aminobutyrate aminotransferase / (S)-3-amino-2-methylpropionate transaminase / 5-aminovalerate transaminase: sle_20020.

Other genes on the map:
sle_39830: Acetyl-/propionyl-coenzyme [K27596; EC 6.4.1.-]

This pathway is Valine, leucine and isoleucine degradation - Streptomyces leeuwenhoekii.
KEGG pathway sle00280
Class: Metabolism > Amino acid metabolism
